Protoporphyrin-IX biosynthesis in Hoeflea phototrophica DFL-43

Class: Porphyrin-containing compound metabolism. Proteins placed by automatic annotation (unreviewed entries).

Sub-pathway: 5-aminolevulinate from glycine
Step 1 of 1: 5-aminolevulinate synthase (EC 2.3.1.37). Genes: HPDFL43_07969 (A9D970), HPDFL43_04046 (A9DA82)
  succinyl-CoA + glycine + H(+) = 5-aminolevulinate + CO2 + CoA [RHEA:12921]

Sub-pathway: coproporphyrinogen-III from 5-aminolevulinate
Step 1 of 4: porphobilinogen synthase (EC 4.2.1.24). Genes: HPDFL43_05500 (A9D4H8)
  2 5-aminolevulinate = porphobilinogen + 2 H2O + H(+) [RHEA:24064]
Step 2 of 4: hydroxymethylbilane synthase (EC 2.5.1.61). Genes: hemC (HPDFL43_18362, A9CUB8)
  4 porphobilinogen + H2O = hydroxymethylbilane + 4 NH4(+) [RHEA:13185]
Step 4 of 4: uroporphyrinogen decarboxylase (EC 4.1.1.37). Genes: hemE (HPDFL43_18702, A9CUQ5)
  uroporphyrinogen III + 4 H(+) = coproporphyrinogen III + 4 CO2 [RHEA:19865]

Sub-pathway: protoporphyrinogen-IX from coproporphyrinogen-III (AdoMet route)
Step 1 of 1: coproporphyrinogen dehydrogenase (EC 1.3.98.3). Genes: HPDFL43_12423 (A9DHL9)
  coproporphyrinogen III + 2 S-adenosyl-L-methionine = protoporphyrinogen IX + 2 5'-deoxyadenosine + 2 L-methionine + 2 CO2 [RHEA:15425]

Sub-pathway: protoporphyrinogen-IX from coproporphyrinogen-III (O2 route)
Step 1 of 1: coproporphyrinogen oxidase (EC 1.3.3.3). Genes: hemF (HPDFL43_13932, A9DHB6)
  coproporphyrinogen III + O2 + 2 H(+) = protoporphyrinogen IX + 2 CO2 + 2 H2O [RHEA:18257]

Sub-pathway: protoporphyrin-IX from protoporphyrinogen-IX
Step 1 of 1. Genes: HPDFL43_18697 (A9CUQ4)
  protoporphyrinogen IX + 3 A = protoporphyrin IX + 3 AH2 [RHEA:62000]
